(R,R)-butane-2,3-diol biosynthesis in Streptococcus viridans

Class: Polyol metabolism. Proteins placed by automatic annotation (unreviewed entries).

Sub-pathway: (R,R)-butane-2,3-diol from pyruvate
Step 2 of 3: acetolactate decarboxylase (EC 4.1.1.5). Genes: aldB (NCTC3166_01353, A0A3S4L632)
  (2S)-2-acetolactate + H(+) = (R)-acetoin + CO2 [RHEA:21580]
